Teichoic acid biosynthesis - Paenibacillus larvae
KEGG pathway plv00552
Organism: Paenibacillus larvae (Prokaryotes > Bacteria > Bacilli > Paenibacillus)
Genes are placed on KEGG's reference pathway by orthology. The organism may not use every step.
Class: Metabolism > Glycan biosynthesis and metabolism

Teichoic acids (TAs) are a class of cell surface glycopolymers found in the cell wall of Gram-positive bacteria. They are anionic polymers consisting of glycerol phosphate (GroP) or ribitol phosphate (RboP) repeat units linked by phosphodiester bonds. There are two types of teichoic acids: wall teichoic acid (WTA), which is attached to peptidoglycan by a disaccharide linkage unit, and lipoteichoic acid (LTA), which is attached to the plasma membrane by the Glc-DAG anchor. The repat units of both WTA and LTA may further be modified by glycosyl residues and/or D-alanine esters, generating structural variations.

## Reactions
di-trans,poly-cis-Undecaprenyl diphosphate => di-trans,poly-cis-Undecaprenyl phosphate. di-trans,poly-cis-Undecaprenyl diphosphate + H2O <=> di-trans,poly-cis-Undecaprenyl phosphate + Orthophosphate (R05627, EC 3.6.1.27). Catalysed by undecaprenyl-diphosphatase: uppP (ERIC2_c07030); undecaprenyl-diphosphatase: bcrC (ERIC2_c06260).
UDP-N-acetyl-D-glucosamine + di-trans,poly-cis-Undecaprenyl phosphate => N-Acetyl-alpha-D-glucosaminyl-diphospho-ditrans,octacis-undecaprenol. UDP-N-acetyl-D-glucosamine + di-trans,poly-cis-Undecaprenyl phosphate <=> N-Acetyl-alpha-D-glucosaminyl-diphospho-ditrans,octacis-undecaprenol + UMP (R12859, EC 2.7.8.33). Catalysed by UDP-GlcNAc:undecaprenyl-phosphate/decaprenyl-phosphate GlcNAc-1-phosphate transferase: tagO1 (ERIC2_c00820).
N-Acetyl-alpha-D-glucosaminyl-diphospho-ditrans,octacis-undecaprenol + UDP-N-acetyl-D-mannosamine => N-Acetyl-beta-D-mannosaminyl-(1->4)-N-acetyl-alpha-D-glucosaminyl-diphospho-ditrans,octacis-undecaprenol. UDP-N-acetyl-D-mannosamine + N-Acetyl-alpha-D-glucosaminyl-diphospho-ditrans,octacis-undecaprenol <=> N-Acetyl-beta-D-mannosaminyl-(1->4)-N-acetyl-alpha-D-glucosaminyl-diphospho-ditrans,octacis-undecaprenol + UDP (R06129, EC 2.4.1.187). Catalysed by N-acetylglucosaminyldiphosphoundecaprenol N-acetyl-beta-D-mannosaminyltransferase: tarA (ERIC2_c11610).
UDP-D-glucose + 1,2-Diacyl-sn-glycerol => beta-Glc-DAG. UDP-D-glucose + 1,2-Diacyl-sn-glycerol <=> UDP + beta-Glc-DAG (R12898, EC 2.4.1.315). Catalysed by processive 1,2-diacylglycerol beta-glucosyltransferase: ugtP1 (ERIC2_c01730), ugtP (ERIC2_c03190), ERIC2_c18570, ERIC2_c19190, ugtP2 (ERIC2_c36710).
UDP-D-glucose + beta-Glc-DAG => Glc2-DAG. UDP-D-glucose + beta-Glc-DAG <=> UDP + Glc2-DAG (R12899, EC 2.4.1.315). Catalysed by processive 1,2-diacylglycerol beta-glucosyltransferase: ugtP1, ugtP, ERIC2_c18570, ERIC2_c19190, ugtP2.
Phosphatidylglycerol + Glc2-DAG => GroP-Glc2DAG. Phosphatidylglycerol + Glc2-DAG <=> 1,2-Diacyl-sn-glycerol + GroP-Glc2DAG (R12900, EC 2.7.8.20). Catalysed by lipoteichoic acid synthase: yqgS (ERIC2_c16240).
Phosphatidylglycerol + GroP-Glc2DAG => Polyglycerolphosphate lipoteichoic acid. n Phosphatidylglycerol + GroP-Glc2DAG <=> n 1,2-Diacyl-sn-glycerol + Polyglycerolphosphate lipoteichoic acid (R12901). Catalysed by lipoteichoic acid synthase: yqgS.
Phosphatidylglycerol + GroP-Gal-Glc-DAG => Polyglycerolphosphate lipoteichoic acid. n Phosphatidylglycerol + GroP-Gal-Glc-DAG <=> n 1,2-Diacyl-sn-glycerol + Polyglycerolphosphate lipoteichoic acid (R12813). Catalysed by lipoteichoic acid synthase: yqgS.

## Other genes on the map
lytR1 (ERIC2_c07850): transcriptional regulator LytR [K01005; EC 2.7.8.-]
ERIC2_c12620: transcriptional regulator LytR-like protein [K01005; EC 2.7.8.-]
lytR2 (ERIC2_c20210): transcriptional regulator LytR [K01005; EC 2.7.8.-]
ERIC2_c20790: cell envelope-like function transcriptional attenuator common domain protein [K01005; EC 2.7.8.-]
ERIC2_c25990: membrane transcriptional regulator-like protein [K01005; EC 2.7.8.-]
